Dimethylallyl diphosphate biosynthesis in Chryseobacterium formosense

Class: Isoprenoid biosynthesis. Proteins placed by automatic annotation (unreviewed entries).

Other members. Genes: IX39_09395 (A0A085Z8Q2)
